Cell cycle organisation > mitosis and meiosis > sister chromatid separation > spindle assembly checkpoint machinery > mitotic checkpoint kinase (MPS1)
Triticum turgidum, MapMan bin assignment (PLAZA 5.0)

Identifier: 13.3.4.5.6
Parent bin: Cell cycle organisation > mitosis and meiosis > sister chromatid separation > spindle assembly checkpoint machinery

Genes assigned to this bin (2):
- TRITD4Bv1G011590
- TRITD4Av1G194590
